Organism: Oropetium thomaeum
Source: MapMan bin assignment (PLAZA 5.0)

Genes assigned to this bin (1):
- Ot_Chr2_g23445

MapMan bin: RNA processing > organelle machinery > RNA modification > A-to-I RNA editing > chloroplast-tRNA adenosine deaminase
Identifier: 16.11.3.4.1
Parent bin: RNA processing > organelle machinery > RNA modification > A-to-I RNA editing
